Protoporphyrin-IX biosynthesis in Branchiostoma belcheri

Class: Porphyrin-containing compound metabolism. Proteins placed by automatic annotation (unreviewed entries).

Sub-pathway: 5-aminolevulinate from glycine
Step 1 of 1: 5-aminolevulinate synthase (EC 2.3.1.37). Genes: LOC109470345 (A0A6P4YSW5)
  succinyl-CoA + glycine + H(+) = 5-aminolevulinate + CO2 + CoA [RHEA:12921]

Sub-pathway: coproporphyrinogen-III from 5-aminolevulinate
Step 1 of 4: porphobilinogen synthase (EC 4.2.1.24). Genes: LOC109484706 (A0A6P5ANL6)
  2 5-aminolevulinate = porphobilinogen + 2 H2O + H(+) [RHEA:24064]
Step 3 of 4: uroporphyrinogen-III synthase (EC 4.2.1.75). Genes: LOC109471197 (A0A6P4YNS4)
  hydroxymethylbilane = uroporphyrinogen III + H2O [RHEA:18965]
Step 4 of 4: uroporphyrinogen decarboxylase (EC 4.1.1.37). Genes: LOC109483573 (A0A6P4ZYY9)
  uroporphyrinogen III + 4 H(+) = coproporphyrinogen III + 4 CO2 [RHEA:19865]
  uroporphyrinogen I + 4 H(+) = coproporphyrinogen I + 4 CO2 [RHEA:31239]

Sub-pathway: protoporphyrinogen-IX from coproporphyrinogen-III (O2 route)
Step 1 of 1: coproporphyrinogen oxidase (EC 1.3.3.3). Genes: LOC109469651 (A0A6P4Y3Z9)
  coproporphyrinogen III + O2 + 2 H(+) = protoporphyrinogen IX + 2 CO2 + 2 H2O [RHEA:18257]

Sub-pathway: protoporphyrin-IX from protoporphyrinogen-IX
Step 1 of 1: protoporphyrinogen oxidase (EC 1.3.3.4). Genes: LOC109465809 (A0A6P4XQ33)
  protoporphyrinogen IX + 3 O2 = protoporphyrin IX + 3 H2O2 [RHEA:25576]

Not placed at a step:
Other members. Genes: LOC109464408 (A0A6P4XK63)
